Nitrogen metabolism in uncultured Gardnerella sp.
Subsystem of 293424.21 (emmamglass/bacterialvaginosis_interactions), a genome-scale metabolic model of uncultured Gardnerella sp.. It holds 3 reactions and 7 genes.
The model file names no subsystems; reactions are grouped by the subsystem or pathway that their identifiers have in BiGG, VMH, KEGG or MetaCyc, so a group may be only a fragment of its pathway.
The model names genes by KEGG entries, such as lrt:LRI_1487. These are probably homologs, not this organism's own genes.

1. ATP:carbamate phosphotransferase (rxn01016_c), EC 2.7.2.2
   Carbamate + ATP <=> Carbamoylphosphate + ADP  (cytosol)
   Genes: lrt:LRI_1487 or dte:Dester_0872 or haxi:HAALTHF_04080n or lrt:LRI_1037 or lrt:LRI_1036

2. ammonium-hydroxide:NADP+ oxidoreductase (rxn14028_c), EC 1.7.1.4
   Nitrite + 3 NADH + 4 H+ => NH4OH + H2O + 3 NAD  (cytosol)
   Genes: drt:Dret_1495

3. reduced ferredoxin:dinitrogen oxidoreductase (ATP-hydrolysing) (rxn06874_c), EC 1.18.6.1
   N2 + 16 H2O + 16 ATP + 8 Reducedferredoxin <=> H2 + 16 ADP + 16 Phosphate + 2 NH3 + 6 H+ + 8 Oxidizedferredoxin  (cytosol)
   Genes: ttm:Tthe_1866